N(7)-methylguanine-tRNA biosynthesis in Lysinibacillus sphaericus

Class: tRNA modification. Proteins placed by automatic annotation (unreviewed entries).

Member: tRNA (guanine(46)-N(7))-methyltransferase (EC 2.1.1.33). Genes: trmB (LYSIN_00066, A0A2S5CWU8)
  guanosine(46) in tRNA + S-adenosyl-L-methionine = N(7)-methylguanosine(46) in tRNA + S-adenosyl-L-homocysteine [RHEA:42708]
Other members. Genes: trmB (LS41612_06125, A0A2S0JXM7)
